MapMan bin: RNA biosynthesis > RNA polymerase II-dependent transcription > transcription initiation > TFIIh basal transcription factor complex > CAK kinase module > cyclin-dependent kinase component
Species: Schrenkiella parvula
Database: MapMan bin assignment (PLAZA 5.0)
Identifier: 15.3.3.5.2.2
Parent bin: RNA biosynthesis > RNA polymerase II-dependent transcription > transcription initiation > TFIIh basal transcription factor complex > CAK kinase module

Genes assigned to this bin (3):
- Sp1g16070
- Sp5g28870
- Sp5g21710
